Urea degradation in Pseudomonas saudiphocaensis

Class: Nitrogen metabolism. Proteins placed by automatic annotation (unreviewed entries).

Sub-pathway: CO(2) and NH(3) from urea (urease route)
Step 1 of 1: urease (EC 3.5.1.5). Genes: ureC (BN1079_01028, A0A078LQZ8), ureB (BN1079_01027, A0A078LRK1), ureA (BN1079_01025, A0A078LTQ6)
  urea + 2 H2O + H(+) = hydrogencarbonate + 2 NH4(+) [RHEA:20557]
